# Phytohormone action > signalling peptides > NCRP (non-cysteine-rich-peptide) category > IDL-peptide activity > regulatory phosphatase of receptor kinase (KAPP)

Organism: Lotus japonicus
Source: MapMan bin assignment (MapMan store resource 543)

Genes assigned to this bin (1):
- lotjagi2g1v0457200

Identifier: 11.10.1.5.3
Parent bin: Phytohormone action > signalling peptides > NCRP (non-cysteine-rich-peptide) category > IDL-peptide activity
